GMP biosynthesis via salvage pathway in Pseudoalteromonas denitrificans DSM 6059

Class: Purine metabolism. Proteins placed by automatic annotation (unreviewed entries).

Member: inosine kinase (EC 2.7.1.73). Genes: gsk (SAMN02745724_04536, A0A1I1SCP0)
  guanosine + ATP = GMP + ADP + H(+) [RHEA:27710]
  inosine + ATP = IMP + ADP + H(+) [RHEA:21140]
